Organism: Lotus japonicus
Source: MapMan bin assignment (PLAZA 5.0)

Glucosinolate biosynthesis (13):
Lj4g0012783, Lj3g0007947, Lj6g0003500, Lj3g0004208, Lj5g0009083, LjContig00049g0007619, Lj6g0004573, Lj6g0021629, Lj6g0027789, Lj6g0015309, Lj6g0013663, Lj6g0010145, Lj4g0012961

Glucosinolate degradation (3):
Lj3g0013127, Lj3g0016839, Lj3g0020064

MapMan bin: Clade-specific metabolism > Brassicaceae
Identifier: 30.1
Parent bin: Clade-specific metabolism
Child terms with annotated genes: Clade-specific metabolism > Brassicaceae > glucosinolate biosynthesis (13); Clade-specific metabolism > Brassicaceae > glucosinolate degradation (3)
